A KEGG organism pathway
Organism: Faecalibacillus intestinalis (Prokaryotes > Bacteria > other Bacillota > Faecalibacillus)
The steps and any description are KEGG's general ones. This genome's genes are matched to them by orthology.

## Reaction sequence 1
(1) Acetyl-[acyl-carrier protein] + Malonyl-[acyl-carrier protein] => Acetoacetyl-[acp]. Acetyl-[acyl-carrier protein] + Malonyl-[acyl-carrier protein] <=> Acetoacetyl-[acp] + CO2 + Acyl-carrier protein (R04355, EC 2.3.1.179). Catalysed by 3-oxoacyl-[acyl-carrier-protein] synthase II: fabF (Fi14EGH31_06560).
(2) Acetoacetyl-[acp] <=> (3R)-3-Hydroxybutanoyl-[acyl-carrier protein]. (3R)-3-Hydroxybutanoyl-[acyl-carrier protein] + NADP+ <=> Acetoacetyl-[acp] + NADPH + H+ (R04533, EC 1.1.1.100). Catalysed by 3-oxoacyl-[acyl-carrier protein] reductase: fabG_1 (Fi14EGH31_06550), fabG_2 (Fi14EGH31_15790).
(3) (3R)-3-Hydroxybutanoyl-[acyl-carrier protein] <=> But-2-enoyl-[acyl-carrier protein]. (3R)-3-Hydroxybutanoyl-[acyl-carrier protein] <=> But-2-enoyl-[acyl-carrier protein] + H2O (R04428, EC 4.2.1.59). Catalysed by 3-hydroxyacyl-[acyl-carrier-protein] dehydratase: fabZ (Fi14EGH31_06570).
(4) But-2-enoyl-[acyl-carrier protein] <=> Butyryl-[acp]. Butyryl-[acp] + NAD+ <=> But-2-enoyl-[acyl-carrier protein] + NADH + H+ (R04429, EC 1.3.1.9). Catalysed by enoyl-[acyl-carrier protein] reductase II: Fi14EGH31_06520.
(5) Butyryl-[acp] + Malonyl-[acyl-carrier protein] => 3-Oxohexanoyl-[acp]. Butyryl-[acp] + Malonyl-[acyl-carrier protein] <=> 3-Oxohexanoyl-[acp] + CO2 + Acyl-carrier protein (R04952, EC 2.3.1.179). Catalysed by 3-oxoacyl-[acyl-carrier-protein] synthase II: fabF.
(6) 3-Oxohexanoyl-[acp] <=> (3R)-3-Hydroxyhexanoyl-[acyl-carrier protein]. (3R)-3-Hydroxyhexanoyl-[acyl-carrier protein] + NADP+ <=> 3-Oxohexanoyl-[acp] + NADPH + H+ (R04953, EC 1.1.1.100). Catalysed by 3-oxoacyl-[acyl-carrier protein] reductase: fabG_1, fabG_2.
(7) (3R)-3-Hydroxyhexanoyl-[acyl-carrier protein] <=> trans-Hex-2-enoyl-[acp]. (3R)-3-Hydroxyhexanoyl-[acyl-carrier protein] <=> trans-Hex-2-enoyl-[acp] + H2O (R04954, EC 4.2.1.59). Catalysed by 3-hydroxyacyl-[acyl-carrier-protein] dehydratase: fabZ.
(8) trans-Hex-2-enoyl-[acp] <=> Hexanoyl-[acp]. Hexanoyl-[acp] + NAD+ <=> trans-Hex-2-enoyl-[acp] + NADH + H+ (R04955, EC 1.3.1.9). Catalysed by enoyl-[acyl-carrier protein] reductase II: Fi14EGH31_06520.
(9) Hexanoyl-[acp] + Malonyl-[acyl-carrier protein] => 3-Oxooctanoyl-[acp]. Hexanoyl-[acp] + Malonyl-[acyl-carrier protein] <=> 3-Oxooctanoyl-[acp] + CO2 + Acyl-carrier protein (R04957, EC 2.3.1.179). Catalysed by 3-oxoacyl-[acyl-carrier-protein] synthase II: fabF.
(10) 3-Oxooctanoyl-[acp] <=> (3R)-3-Hydroxyoctanoyl-[acyl-carrier protein]. (3R)-3-Hydroxyoctanoyl-[acyl-carrier protein] + NADP+ <=> 3-Oxooctanoyl-[acp] + NADPH + H+ (R04536, EC 1.1.1.100). Catalysed by 3-oxoacyl-[acyl-carrier protein] reductase: fabG_1, fabG_2.
(11) (3R)-3-Hydroxyoctanoyl-[acyl-carrier protein] <=> trans-Oct-2-enoyl-[acp]. (3R)-3-Hydroxyoctanoyl-[acyl-carrier protein] <=> trans-Oct-2-enoyl-[acp] + H2O (R04537, EC 4.2.1.59). Catalysed by 3-hydroxyacyl-[acyl-carrier-protein] dehydratase: fabZ.
(12) trans-Oct-2-enoyl-[acp] <=> Octanoyl-[acp]. Octanoyl-[acp] + NAD+ <=> trans-Oct-2-enoyl-[acp] + NADH + H+ (R04958, EC 1.3.1.9). Catalysed by enoyl-[acyl-carrier protein] reductase II: Fi14EGH31_06520.
(13) Octanoyl-[acp] + Malonyl-[acyl-carrier protein] => 3-Oxodecanoyl-[acp]. Octanoyl-[acp] + Malonyl-[acyl-carrier protein] <=> 3-Oxodecanoyl-[acp] + CO2 + Acyl-carrier protein (R04960, EC 2.3.1.179). Catalysed by 3-oxoacyl-[acyl-carrier-protein] synthase II: fabF.
(14) 3-Oxodecanoyl-[acp] <=> (3R)-3-Hydroxydecanoyl-[acyl-carrier protein]. (3R)-3-Hydroxydecanoyl-[acyl-carrier protein] + NADP+ <=> 3-Oxodecanoyl-[acp] + NADPH (R04534, EC 1.1.1.100). Catalysed by 3-oxoacyl-[acyl-carrier protein] reductase: fabG_1, fabG_2.
(15) (3R)-3-Hydroxydecanoyl-[acyl-carrier protein] <=> trans-Dec-2-enoyl-[acp]. (3R)-3-Hydroxydecanoyl-[acyl-carrier protein] <=> trans-Dec-2-enoyl-[acp] + H2O (R04535, EC 4.2.1.59). Catalysed by 3-hydroxyacyl-[acyl-carrier-protein] dehydratase: fabZ.
(16) trans-Dec-2-enoyl-[acp] <=> Decanoyl-[acp]. Decanoyl-[acp] + NAD+ <=> trans-Dec-2-enoyl-[acp] + NADH + H+ (R04961, EC 1.3.1.9). Catalysed by enoyl-[acyl-carrier protein] reductase II: Fi14EGH31_06520.
(17) Decanoyl-[acp] + Malonyl-[acyl-carrier protein] => 3-Oxododecanoyl-[acp]. Decanoyl-[acp] + Malonyl-[acyl-carrier protein] <=> 3-Oxododecanoyl-[acp] + CO2 + Acyl-carrier protein (R04963, EC 2.3.1.179). Catalysed by 3-oxoacyl-[acyl-carrier-protein] synthase II: fabF.
(18) 3-Oxododecanoyl-[acp] <=> (3R)-3-Hydroxydodecanoyl-[acyl-carrier protein]. (3R)-3-Hydroxydodecanoyl-[acyl-carrier protein] + NADP+ <=> 3-Oxododecanoyl-[acp] + NADPH + H+ (R04964, EC 1.1.1.100). Catalysed by 3-oxoacyl-[acyl-carrier protein] reductase: fabG_1, fabG_2.
(19) (3R)-3-Hydroxydodecanoyl-[acyl-carrier protein] <=> trans-Dodec-2-enoyl-[acp]. (3R)-3-Hydroxydodecanoyl-[acyl-carrier protein] <=> trans-Dodec-2-enoyl-[acp] + H2O (R04965, EC 4.2.1.59). Catalysed by 3-hydroxyacyl-[acyl-carrier-protein] dehydratase: fabZ.
(20) trans-Dodec-2-enoyl-[acp] <=> Dodecanoyl-[acyl-carrier protein]. Dodecanoyl-[acyl-carrier protein] + NAD+ <=> trans-Dodec-2-enoyl-[acp] + NADH + H+ (R04724, EC 1.3.1.9). Catalysed by enoyl-[acyl-carrier protein] reductase II: Fi14EGH31_06520.
(21) Dodecanoyl-[acyl-carrier protein] + Malonyl-[acyl-carrier protein] => 3-Oxotetradecanoyl-[acp]. Dodecanoyl-[acyl-carrier protein] + Malonyl-[acyl-carrier protein] <=> 3-Oxotetradecanoyl-[acp] + CO2 + Acyl-carrier protein (R04726, EC 2.3.1.179). Catalysed by 3-oxoacyl-[acyl-carrier-protein] synthase II: fabF.
(22) 3-Oxotetradecanoyl-[acp] <=> (3R)-3-Hydroxytetradecanoyl-[acyl-carrier protein]. (3R)-3-Hydroxytetradecanoyl-[acyl-carrier protein] + NADP+ <=> 3-Oxotetradecanoyl-[acp] + NADPH + H+ (R04566, EC 1.1.1.100). Catalysed by 3-oxoacyl-[acyl-carrier protein] reductase: fabG_1, fabG_2.
(23) (3R)-3-Hydroxytetradecanoyl-[acyl-carrier protein] <=> trans-Tetradec-2-enoyl-[acp]. (3R)-3-Hydroxytetradecanoyl-[acyl-carrier protein] <=> trans-Tetradec-2-enoyl-[acp] + H2O (R04568, EC 4.2.1.59). Catalysed by 3-hydroxyacyl-[acyl-carrier-protein] dehydratase: fabZ.
(24) trans-Tetradec-2-enoyl-[acp] <=> Tetradecanoyl-[acp]. Tetradecanoyl-[acp] + NAD+ <=> trans-Tetradec-2-enoyl-[acp] + NADH + H+ (R04966, EC 1.3.1.9). Catalysed by enoyl-[acyl-carrier protein] reductase II: Fi14EGH31_06520.
(25) Tetradecanoyl-[acp] + Malonyl-[acyl-carrier protein] => 3-Oxohexadecanoyl-[acp]. Tetradecanoyl-[acp] + Malonyl-[acyl-carrier protein] <=> 3-Oxohexadecanoyl-[acp] + CO2 + Acyl-carrier protein (R04968, EC 2.3.1.179). Catalysed by 3-oxoacyl-[acyl-carrier-protein] synthase II: fabF.
(26) 3-Oxohexadecanoyl-[acp] <=> (3R)-3-Hydroxypalmitoyl-[acyl-carrier protein]. (3R)-3-Hydroxypalmitoyl-[acyl-carrier protein] + NADP+ <=> 3-Oxohexadecanoyl-[acp] + NADPH + H+ (R04543, EC 1.1.1.100). Catalysed by 3-oxoacyl-[acyl-carrier protein] reductase: fabG_1, fabG_2.
(27) (3R)-3-Hydroxypalmitoyl-[acyl-carrier protein] <=> trans-Hexadec-2-enoyl-[acp]. (3R)-3-Hydroxypalmitoyl-[acyl-carrier protein] <=> trans-Hexadec-2-enoyl-[acp] + H2O (R04544, EC 4.2.1.59). Catalysed by 3-hydroxyacyl-[acyl-carrier-protein] dehydratase: fabZ.
(28) trans-Hexadec-2-enoyl-[acp] <=> Hexadecanoyl-[acp]. Hexadecanoyl-[acp] + NAD+ <=> trans-Hexadec-2-enoyl-[acp] + NADH + H+ (R04969, EC 1.3.1.9). Catalysed by enoyl-[acyl-carrier protein] reductase II: Fi14EGH31_06520.

## Reaction sequence 2 (genes listed for only part of it)
(1) Acetyl-CoA <=> Malonyl-CoA. ATP + Acetyl-CoA + HCO3- <=> ADP + Orthophosphate + Malonyl-CoA (R00742, EC 6.4.1.2). Catalysed by acetyl-CoA carboxylase, biotin carboxylase subunit: accC (Fi14EGH31_06480); acetyl-CoA carboxylase carboxyl transferase subunit alpha: accA (Fi14EGH31_06500); acetyl-CoA carboxylase carboxyl transferase subunit beta: accD (Fi14EGH31_06490); acetyl-CoA carboxylase biotin carboxyl carrier protein: Fi14EGH31_06470.
(2) Malonyl-CoA => Malonyl-[acyl-carrier protein]. Malonyl-CoA + Acyl-carrier protein <=> CoA + Malonyl-[acyl-carrier protein] (R01626, EC 2.3.1.39). Catalysed by [acyl-carrier-protein] S-malonyltransferase: fabD (Fi14EGH31_06540).
(3) From the substrate of step 1: Acetyl-CoA => Acetyl-[acyl-carrier protein]. Reaction R01624. No gene is listed for this step.
(4) Acetyl-[acyl-carrier protein] + Malonyl-[acyl-carrier protein] => Acetoacetyl-[acp]. Reaction R04355 (fabF), as in step 1 of reaction sequence 1.
  Alternative to steps 3-4: Acetyl-CoA + Malonyl-[acyl-carrier protein] => Acetoacetyl-[acp]. Acetyl-CoA + Malonyl-[acyl-carrier protein] <=> Acetoacetyl-[acp] + CoA + CO2 (R10707, EC 2.3.1.180). Catalysed by 3-oxoacyl-[acyl-carrier-protein] synthase III: fabH (Fi14EGH31_06510).

## Further reactions
  Acyl-[acyl-carrier protein] + Malonyl-[acyl-carrier protein] => 3-Oxoacyl-[acyl-carrier protein]. Acyl-[acyl-carrier protein] + Malonyl-[acyl-carrier protein] <=> 3-Oxoacyl-[acyl-carrier protein] + CO2 + Acyl-carrier protein (R02768, EC 2.3.1.179). Catalysed by 3-oxoacyl-[acyl-carrier-protein] synthase II: fabF.
  3-Oxoacyl-[acyl-carrier protein] <=> (3R)-3-Hydroxyacyl-[acyl-carrier protein]. (3R)-3-Hydroxyacyl-[acyl-carrier protein] + NADP+ <=> 3-Oxoacyl-[acyl-carrier protein] + NADPH + H+ (R02767, EC 1.1.1.100). Catalysed by 3-oxoacyl-[acyl-carrier protein] reductase: fabG_1, fabG_2.
  (3R)-3-Hydroxyacyl-[acyl-carrier protein] <=> trans-2,3-Dehydroacyl-[acyl-carrier protein]. (3R)-3-Hydroxyacyl-[acyl-carrier protein] <=> trans-2,3-Dehydroacyl-[acyl-carrier protein] + H2O (R10208, EC 4.2.1.59). Catalysed by 3-hydroxyacyl-[acyl-carrier-protein] dehydratase: fabZ.
  trans-2,3-Dehydroacyl-[acyl-carrier protein] <=> Acyl-[acyl-carrier protein]. Acyl-[acyl-carrier protein] + NAD+ <=> trans-2,3-Dehydroacyl-[acyl-carrier protein] + NADH + H+ (R01403, EC 1.3.1.9). Catalysed by enoyl-[acyl-carrier protein] reductase II: Fi14EGH31_06520.
  Hexadecanoyl-[acp] + Malonyl-[acyl-carrier protein] => 3-Oxostearoyl-[acp]. Hexadecanoyl-[acp] + Malonyl-[acyl-carrier protein] <=> 3-Oxostearoyl-[acp] + Acyl-carrier protein + CO2 (R07762, EC 2.3.1.179). Catalysed by 3-oxoacyl-[acyl-carrier-protein] synthase II: fabF.
  3-Oxostearoyl-[acp] <=> (3R)-3-Hydroxyoctadecanoyl-[acyl-carrier protein]. 3-Oxostearoyl-[acp] + NADPH + H+ <=> (3R)-3-Hydroxyoctadecanoyl-[acyl-carrier protein] + NADP+ (R07763, EC 1.1.1.100). Catalysed by 3-oxoacyl-[acyl-carrier protein] reductase: fabG_1, fabG_2.
  (3R)-3-Hydroxyoctadecanoyl-[acyl-carrier protein] <=> (2E)-Octadecenoyl-[acp]. (3R)-3-Hydroxyoctadecanoyl-[acyl-carrier protein] <=> (2E)-Octadecenoyl-[acp] + H2O (R07764, EC 2.3.1.-, 4.2.1.-). Catalysed by 3-hydroxyacyl-[acyl-carrier-protein] dehydratase: fabZ.
  (2E)-Octadecenoyl-[acp] <=> Octadecanoyl-[acyl-carrier protein]. (2E)-Octadecenoyl-[acp] + NADH + H+ <=> Octadecanoyl-[acyl-carrier protein] + NAD+ (R07765, EC 1.3.1.9). Catalysed by enoyl-[acyl-carrier protein] reductase II: Fi14EGH31_06520.

## Other genes on the map
  acpP_1 (Fi14EGH31_06460): acyl carrier protein [K02078]
  acpP_2 (Fi14EGH31_26230): acyl carrier protein [K02078]

The pathway described above: Fatty acid biosynthesis - Faecalibacillus intestinalis
KEGG pathway fit00061
Class: Metabolism > Lipid metabolism

## Modules complete in this genome
  Fatty acid biosynthesis, initiation (M00082)
  Fatty acid biosynthesis, elongation (M00083)
